A KEGG organism pathway
Organism: Sulfitobacter sp. SK012 (Prokaryotes > Bacteria > Alphaproteobacteria > Sulfitobacter)
Derived from the reference map by orthology, which does not show that the pathway is active here.

[Reactions]
  di-trans,poly-cis-Undecaprenyl diphosphate => di-trans,poly-cis-Undecaprenyl phosphate. di-trans,poly-cis-Undecaprenyl diphosphate + H2O <=> di-trans,poly-cis-Undecaprenyl phosphate + Orthophosphate (R05627, EC 3.6.1.27). Catalysed by undecaprenyl-diphosphatase: C1J03_22635.
  N-Acetyl-alpha-D-glucosaminyl-diphospho-ditrans,octacis-undecaprenol + UDP-N-acetyl-D-mannosamine => N-Acetyl-beta-D-mannosaminyl-(1->4)-N-acetyl-alpha-D-glucosaminyl-diphospho-ditrans,octacis-undecaprenol. UDP-N-acetyl-D-mannosamine + N-Acetyl-alpha-D-glucosaminyl-diphospho-ditrans,octacis-undecaprenol <=> N-Acetyl-beta-D-mannosaminyl-(1->4)-N-acetyl-alpha-D-glucosaminyl-diphospho-ditrans,octacis-undecaprenol + UDP (R06129, EC 2.4.1.187). Catalysed by N-acetylglucosaminyldiphosphoundecaprenol N-acetyl-beta-D-mannosaminyltransferase: C1J03_07720.

Name of this pathway: Teichoic acid biosynthesis - Sulfitobacter sp. SK012
KEGG pathway sulz00552
Class: Metabolism > Glycan biosynthesis and metabolism
